Spermidine biosynthesis in Mycobacterium asiaticum

Class: Amine and polyamine biosynthesis. Proteins placed by automatic annotation (unreviewed entries).

Sub-pathway: spermidine from putrescine
Step 1 of 1: spermidine synthase (EC 2.5.1.16). Genes: speE (A5636_21455, A0A1A3NCU9)
  S-adenosyl 3-(methylsulfanyl)propylamine + putrescine = S-methyl-5'-thioadenosine + spermidine + H(+) [RHEA:12721]
